Type II secretion/Type IV pili in Vibrio anguillarum M3

Genome GCF_000462975.1 (Gammaproteobacteria); 19 of 27 orthologous groups present.

- EpsS, Type II secretion system pilotin AspS/EpsS (COG6003): N175_RS09530 (WP_013857154.1, 129 aa)
- FimT, Type IV pilus assembly protein FimT or FimU (COG4970): N175_RS10970 (WP_013857428.1, 166 aa)
- GspC, Type II secretion system/type IV pili GspC/PulC/PilP protein, contains PDZ domain (COG3031): N175_RS00225 (WP_228376488.1, 298 aa)
- GspD, Type II/type III secretion systems/type IV pilus secretin GspD/PulD/PilQ/YscC/InvG/EscC/HrcC,GspD/ SctC family (COG1450): N175_RS00220 (WP_013855438.1, 677 aa), N175_RS13525 (WP_013857887.1, 542 aa)
- GspE, Type II secretion system/type IV pilus assembly ATPase GspE/PulE/PilB (COG2804): N175_RS00215 (WP_013855437.1, 499 aa), N175_RS12355 (WP_029189846.1, 562 aa), N175_RS13510 (WP_029189911.1, 574 aa)
- GspF, Type II secretion system/type IV pilus membrane platform protein GspF/PulF/PilC (COG1459): N175_RS00210 (WP_013855436.1, 406 aa), N175_RS12360 (WP_013857686.1, 408 aa), N175_RS13505 (WP_013857883.1, 405 aa)
- GspL, Type II secretion system/type IV pilus alignment protein GspL/PulL/PilM (COG4972): N175_RS02710 (WP_013855885.1, 336 aa)
- GspM, Type II secretion system/type IV pilus alignment protein GspM/PulM/PilN (COG3166): N175_RS02715 (WP_013855886.1, 200 aa)
- GspO, Type II secretion system/type IV prepilin peptidase GspO/PulO/PilD (COG1989): N175_RS12365 (WP_013857687.1, 293 aa)
- GspO, Type II secretion system/type IV prepilin peptidase GspO/PulO/PilD (COG2165): N175_RS00195 (WP_013855433.1, 120 aa), N175_RS00205 (WP_010319321.1, 147 aa), N175_RS13480 (WP_029189912.1, 185 aa), N175_RS13490 (WP_013857880.1, 157 aa)
- ComE, Type II secretion system/DNA uptake membrane channel ComE/HofQ (COG4796): N175_RS02730 (WP_013855889.1, 571 aa)
- PulJ, Type II secretion system protein PulJ/XcpW (COG4795): N175_RS00190 (WP_013855432.1, 217 aa)
- PilO, Type II secretion system/type IV pilus alignment protein PilO (COG3167): N175_RS02720 (WP_013855887.1, 197 aa)
- PilA, Type IV pilus major pilin PilA (COG4969): N175_RS12350 (WP_040122945.1, 141 aa)
- PilE, Type IV pilus minor pilin/pseudopilin PilE (COG4968): N175_RS10975 (WP_029189921.1, 143 aa)
- PilF, Type IV pilus assembly pilotin PilF, contains TPR repeats (COG3063): N175_RS05925 (WP_049785460.1, 209 aa), N175_RS06990 (WP_013856655.1, 237 aa)
- PilT, Type IV pilus retraction ATPase PilT/PilU (COG2805): N175_RS13105 (WP_013857819.1, 345 aa)
- PilV, Type IV pilus minor pilin/pseudopilin PilV (COG4967): N175_RS10955 (WP_013857425.1, 137 aa)
- PilW, Type IV pilus minor pilin/pseudopilin PilW (COG4966): N175_RS10965 (WP_013857427.1, 222 aa), N175_RS13475 (WP_013857877.1, 256 aa)
Not found in this genome: GspN (COG6001), GspS (COG6002), FimV (COG3170), PilJ (COG6004), PilX (COG4726), PilY1 (COG3419), PilX2 (COG6006), PilY2 (COG6005)
